Solute transport > carrier-mediated transport > APC superfamily > APC family > amino acid transporter (LAT)
Sequoiadendron giganteum, MapMan bin assignment (PLAZA 5.0)

Identifier: 24.2.3.5.1
Parent bin: Solute transport > carrier-mediated transport > APC superfamily > APC family

Genes assigned to this bin (9):
SEGI_00306, SEGI_10187, SEGI_17005, SEGI_20566, SEGI_21316, SEGI_30139, SEGI_34664, SEGI_35261, SEGI_36698
